Organism: Aphidius gifuensis. Proteins placed by automatic annotation (unreviewed entries).

Sub-pathway: D-glyceraldehyde 3-phosphate and glycerone phosphate from D-glucose
Step 1 of 4: hexokinase (EC 2.7.1.1); glucokinase (EC 2.7.1.2). Genes: HCN44_002716 (A0A835CNT4)
  D-glucose + ATP = D-glucose 6-phosphate + ADP + H(+) [RHEA:17825]
  a D-hexose + ATP = a D-hexose 6-phosphate + ADP + H(+) [RHEA:22740]
  D-fructose + ATP = D-fructose 6-phosphate + ADP + H(+) [RHEA:16125]
Step 1 of 4: hexokinase (EC 2.7.1.1); glucokinase (EC 2.7.1.2); mannokinase (EC 2.7.1.7). Genes: HCN44_002559 (A0A834Y0D9)
  D-glucose + ATP = D-glucose 6-phosphate + ADP + H(+) [RHEA:17825]
  a D-hexose + ATP = a D-hexose 6-phosphate + ADP + H(+) [RHEA:22740]
  D-fructose + ATP = D-fructose 6-phosphate + ADP + H(+) [RHEA:16125]
  D-mannose + ATP = D-mannose 6-phosphate + ADP + H(+) [RHEA:11028]
Step 2 of 4: glucose-6-phosphate isomerase (EC 5.3.1.9). Genes: pgi (HCN44_009221, A0A834Y634)
  alpha-D-glucose 6-phosphate = beta-D-fructose 6-phosphate [RHEA:11816]
Step 3 of 4: 6-phosphofructokinase (EC 2.7.1.11). Genes: HCN44_002361 (A0A834Y2E6)
  beta-D-fructose 6-phosphate + ATP = beta-D-fructose 1,6-bisphosphate + ADP + H(+) [RHEA:16109]

Sub-pathway: D-glyceraldehyde 3-phosphate from glycerone phosphate
Step 1 of 1: triose-phosphate isomerase (EC 5.3.1.1). Genes: HCN44_004207 (A0A834XZ74)
  D-glyceraldehyde 3-phosphate = dihydroxyacetone phosphate [RHEA:18585]

Sub-pathway: pyruvate from D-glyceraldehyde 3-phosphate
Step 1 of 5: glyceraldehyde-3-phosphate dehydrogenase (phosphorylating) (EC 1.2.1.12); glyceraldehyde-3-phosphate dehydrogenase (NAD(P)(+)) (phosphorylating) (EC 1.2.1.59). Genes: HCN44_000124 (A0A835CP81)
  D-glyceraldehyde 3-phosphate + phosphate + NAD(+) = (2R)-3-phospho-glyceroyl phosphate + NADH + H(+) [RHEA:10300]
Step 2 of 5: phosphoglycerate kinase (EC 2.7.2.3). Genes: HCN44_004421 (A0A835CSG1)
  (2R)-3-phosphoglycerate + ATP = (2R)-3-phospho-glyceroyl phosphate + ADP [RHEA:14801]
Step 5 of 5: pyruvate kinase (EC 2.7.1.40). Genes: HCN44_010651 (A0A835CT16)
  pyruvate + ATP = phosphoenolpyruvate + ADP + H(+) [RHEA:18157]

Not placed at a step:
Other members. Genes: HCN44_010303 (A0A835CTV9), HCN44_004020 (A0A835CUP5)

Pathway: glycolysis (carbohydrate degradation) in Aphidius gifuensis.
